One subsystem of AGORA2 Prevotella oralis ATCC 33269, a genome-scale metabolic model of Prevotella oralis ATCC 33269, version 2.01: 3 reactions and 4 genes.
Reactions are grouped by the subsystem they have in other AGORA2 strains.

1. glutamate racemase, EC 5.1.1.3
   D-Glutamate ⇌ L-glutamate  (cytoplasm)
   Genes: 873533.3.1268.peg

2. Glutamine Synthetase, EC 6.3.1.2
   ATP + L-glutamate + Ammonium → ADP + L-glutamine + H+ + phosphate  (cytoplasm)
   Genes: 873533.3.1515_19.peg or 873533.3.1878_18.peg

3. L-Glutamate:NADP+ oxidoreductase (transaminating), EC 1.4.1.13
   2 L-glutamate + NADP+ ⇌ 2-Oxoglutarate + L-glutamine + H+ + NADPH  (cytoplasm)
   Genes: unknown gene and g.3533.peg.1607

Genes: 873533.3.1515_19.peg, 873533.3.1878_18.peg, g.3533.peg.1607, 873533.3.1268.peg

Subsystem: Glutamate metabolism